L-tryptophan biosynthesis in Roseivivax lentus

Class: Amino-acid biosynthesis. Proteins placed by automatic annotation (unreviewed entries).

Sub-pathway: L-tryptophan from chorismate
Step 1 of 5: anthranilate synthase (EC 4.1.3.27). Genes: trpE (SAMN05421759_105129, A0A1N7MRR3)
  chorismate + L-glutamine = anthranilate + pyruvate + L-glutamate + H(+) [RHEA:21732]
Step 2 of 5: anthranilate phosphoribosyltransferase (EC 2.4.2.18). Genes: trpD (SAMN05421759_103213, A0A1N7LWE2)
  N-(5-phospho-beta-D-ribosyl)anthranilate + diphosphate = 5-phospho-alpha-D-ribose 1-diphosphate + anthranilate [RHEA:11768]
Step 3 of 5: phosphoribosylanthranilate isomerase (EC 5.3.1.24). Genes: trpF (SAMN05421759_102440, A0A1N7L764)
  N-(5-phospho-beta-D-ribosyl)anthranilate = 1-(2-carboxyphenylamino)-1-deoxy-D-ribulose 5-phosphate [RHEA:21540]
Step 4 of 5: indole-3-glycerol-phosphate synthase (EC 4.1.1.48). Genes: trpC (SAMN05421759_103211, A0A1N7LW86)
  1-(2-carboxyphenylamino)-1-deoxy-D-ribulose 5-phosphate + H(+) = (1S,2R)-1-C-(indol-3-yl)glycerol 3-phosphate + CO2 + H2O [RHEA:23476]
Step 5 of 5: tryptophan synthase (EC 4.2.1.20). Genes: trpB (SAMN05421759_11730, A0A1N7PLK1), trpA (SAMN05421759_11732, A0A1N7PLM6)
  (1S,2R)-1-C-(indol-3-yl)glycerol 3-phosphate + L-serine = D-glyceraldehyde 3-phosphate + L-tryptophan + H2O [RHEA:10532]
